EMBL GEMs Pararhizobium polonicum F5 1: Glycerophospholipid metabolism
Organism: Pararhizobium polonicum F5 1
131 reactions and 23 genes.
The model file names no subsystems; reactions are grouped by the subsystem or pathway that their identifiers have in BiGG, VMH, KEGG or MetaCyc, so a group may be only a fragment of its pathway.

1. Acyl-(acyl carrier protein):phosphate acyltransferase (C12:0) (ACPPAT120)
   Dodecanoyl-ACP (n-C12:0ACP) + H+ + Phosphate => Acyl carrier protein + Dodecanoly-phosphate (n-C12:0)  (cytosol)
   Genes: WP_083198163.1 or (WP_056332049.1 and WP_083198163.1)

2. Acyl-phosphate:glycerol-3-phosphate acyltransferase (C12:0) (APG3PAT120)
   Dodecanoly-phosphate (n-C12:0) + Glycerol 3-phosphate => 1-dodecanoyl-sn-glycerol 3-phosphate + H+ + Phosphate  (cytosol)
   Genes: WP_099050773.1

3. 1-tetradecanoyl-sn-glycerol 3-phosphate O-acyltransferase (n-C12:0) (AGPAT120), EC 2.3.1.51
   1-dodecanoyl-sn-glycerol 3-phosphate + Dodecanoyl-ACP (n-C12:0ACP) => Acyl carrier protein + 1,2-didodecanoyl-sn-glycerol 3-phosphate  (cytosol)
   Genes: WP_068952551.1

4. CDP-diacylglycerol synthetase (n-C12:0) (DASYN120), EC 2.7.7.41
   CTP + H+ + 1,2-didodecanoyl-sn-glycerol 3-phosphate => CDP-1,2-didodecanoylglycerol + Diphosphate  (cytosol)
   Genes: WP_068955506.1

5. Phosphatidylglycerol synthase (n-C12:0) (PGSA120), EC 2.7.8.5
   CDP-1,2-didodecanoylglycerol + Glycerol 3-phosphate => CMP + H+ + Phosphatidylglycerophosphate (didodecanoyl, n-C12:0)  (cytosol)
   Genes: WP_068953206.1

6. Phosphatidylglycerol phosphate phosphatase (n-C14:0) (PGPP120), EC 3.1.3.27
   H2O + Phosphatidylglycerophosphate (didodecanoyl, n-C12:0) => Phosphatidylglycerol (didodecanoyl, n-C12:0) + Phosphate  (cytosol)

7. Phosphatidylserine syntase (n-C12:0) (PSSA120), EC 2.7.8.8
   CDP-1,2-didodecanoylglycerol + L-Serine => CMP + H+ + Phosphatidylserine (didodecanoyl, n-C12:0)  (cytosol)

8. Phosphatidylserine decarboxylase (n-C12:0) (PSD120), EC 4.1.1.65
   H+ + Phosphatidylserine (didodecanoyl, n-C12:0) => CO2 + Phosphatidylethanolamine (didodecanoyl, n-C12:0)  (cytosol)
   Genes: WP_068953101.1

9. Phosphatidate phosphatase (n-C12:0) (PAPA120)
   H2O + 1,2-didodecanoyl-sn-glycerol 3-phosphate => 1,2-Diacyl-sn-glycerol (didodecanoyl, n-C12:0) + Phosphate  (cytosol)

10. Diacylglycerol kinase (n-C12:0) (DAGK120)
   1,2-Diacyl-sn-glycerol (didodecanoyl, n-C12:0) + ATP => ADP + H+ + 1,2-didodecanoyl-sn-glycerol 3-phosphate  (cytosol)
   Genes: WP_068955707.1

11. Acylphosphatase (C12:0) (APH120)
   Dodecanoly-phosphate (n-C12:0) + H2O => Dodecanoate (n-C12:0) + 2 H+ + Phosphate  (cytosol)
   Genes: WP_068954930.1

12. Acyl-(acyl carrier protein):phosphate acyltransferase (C14:0) (ACPPAT140)
   H+ + Myristoyl-ACP (n-C14:0ACP) + Phosphate => Acyl carrier protein + Tetradecanoyl-phosphate (n-C14:0)  (cytosol)
   Genes: WP_083198163.1 or (WP_056332049.1 and WP_083198163.1)

13. Acyl-phosphate:glycerol-3-phosphate acyltransferase (C14:0) (APG3PAT140)
   Glycerol 3-phosphate + Tetradecanoyl-phosphate (n-C14:0) => 1-tetradecanoyl-sn-glycerol 3-phosphate + H+ + Phosphate  (cytosol)
   Genes: WP_099050773.1

14. 1-tetradecanoyl-sn-glycerol 3-phosphate O-acyltransferase (n-C14:0) (AGPAT140), EC 2.3.1.51
   1-tetradecanoyl-sn-glycerol 3-phosphate + Myristoyl-ACP (n-C14:0ACP) => Acyl carrier protein + 1,2-ditetradecanoyl-sn-glycerol 3-phosphate  (cytosol)
   Genes: WP_068952551.1

15. CDP-diacylglycerol synthetase (n-C14:0) (DASYN140), EC 2.7.7.41
   CTP + H+ + 1,2-ditetradecanoyl-sn-glycerol 3-phosphate => CDP-1,2-ditetradecanoylglycerol + Diphosphate  (cytosol)
   Genes: WP_068955506.1

16. Phosphatidylglycerol synthase (n-C14:0) (PGSA140)
   CDP-1,2-ditetradecanoylglycerol + Glycerol 3-phosphate => CMP + H+ + Phosphatidylglycerophosphate (ditetradecanoyl, n-C14:0)  (cytosol)
   Genes: WP_068953206.1

17. Phosphatidylglycerol phosphate phosphatase (n-C14:0) (PGPP140)
   H2O + Phosphatidylglycerophosphate (ditetradecanoyl, n-C14:0) => Phosphatidylglycerol (ditetradecanoyl, n-C14:0) + Phosphate  (cytosol)

18. Phosphatidylserine syntase (n-C14:0) (PSSA140)
   CDP-1,2-ditetradecanoylglycerol + L-Serine => CMP + H+ + Phosphatidylserine (ditetradecanoyl, n-C14:0)  (cytosol)

19. Phosphatidylserine decarboxylase (n-C14:0) (PSD140)
   H+ + Phosphatidylserine (ditetradecanoyl, n-C14:0) => CO2 + Phosphatidylethanolamine (ditetradecanoyl, n-C14:0)  (cytosol)
   Genes: WP_068953101.1

20. Phosphatidate phosphatase (n-C14:0) (PAPA140)
   H2O + 1,2-ditetradecanoyl-sn-glycerol 3-phosphate => 1,2-Diacyl-sn-glycerol (ditetradecanoyl, n-C14:0) + Phosphate  (cytosol)

21. Diacylglycerol kinase (n-C14:0) (DAGK140)
   1,2-Diacyl-sn-glycerol (ditetradecanoyl, n-C14:0) + ATP => ADP + H+ + 1,2-ditetradecanoyl-sn-glycerol 3-phosphate  (cytosol)
   Genes: WP_068955707.1

22. Acylphosphatase (C14:0) (APH140)
   H2O + Tetradecanoyl-phosphate (n-C14:0) => 2 H+ + Phosphate + Tetradecanoate (n-C14:0)  (cytosol)
   Genes: WP_068954930.1

23. Acyl-(acyl carrier protein):phosphate acyltransferase (C14:1) (ACPPAT141)
   H+ + Phosphate + Cis-tetradec-7-enoyl-[acyl-carrier protein] (n-C14:1) => Acyl carrier protein + Tetradecanoyl-phosphate (n-C14:1)  (cytosol)
   Genes: WP_083198163.1 or (WP_056332049.1 and WP_083198163.1)

24. Acyl-phosphate:glycerol-3-phosphate acyltransferase (C14:1) (APG3PAT141)
   Glycerol 3-phosphate + Tetradecanoyl-phosphate (n-C14:1) => 1-tetradec-7-enoyl-sn-glycerol 3-phosphate + H+ + Phosphate  (cytosol)
   Genes: WP_099050773.1

25. 1-tetradec-7-enoyl-sn-glycerol 3-phosphate O-acyltransferase (n-C14:1) (AGPAT141), EC 2.3.1.51
   1-tetradec-7-enoyl-sn-glycerol 3-phosphate + Cis-tetradec-7-enoyl-[acyl-carrier protein] (n-C14:1) => Acyl carrier protein + 1,2-ditetradec-7-enoyl-sn-glycerol 3-phosphate  (cytosol)

26. CDP-diacylglycerol synthetase (n-C14:1) (DASYN141), EC 2.7.7.41
   CTP + H+ + 1,2-ditetradec-7-enoyl-sn-glycerol 3-phosphate => CDP-1,2-ditetradec-7-enoylglycerol + Diphosphate  (cytosol)
   Genes: WP_068955506.1

27. Phosphatidylglycerol synthase (n-C14:1) (PGSA141)
   CDP-1,2-ditetradec-7-enoylglycerol + Glycerol 3-phosphate => CMP + H+ + Phosphatidylglycerophosphate (ditetradec-7-enoyl, n-C14:1)  (cytosol)
   Genes: WP_068953206.1

28. Phosphatidylglycerol phosphate phosphatase (n-C14:1) (PGPP141)
   H2O + Phosphatidylglycerophosphate (ditetradec-7-enoyl, n-C14:1) => Phosphatidylglycerol (ditetradec-7-enoyl, n-C14:1) + Phosphate  (cytosol)

29. Phosphatidylserine syntase (n-C14:1) (PSSA141)
   CDP-1,2-ditetradec-7-enoylglycerol + L-Serine => CMP + H+ + Phosphatidylserine (ditetradec-7-enoyl, n-C14:1)  (cytosol)

30. Phosphatidylserine decarboxylase (n-C14:1) (PSD141)
   H+ + Phosphatidylserine (ditetradec-7-enoyl, n-C14:1) => CO2 + Phosphatidylethanolamine (ditetradec-7-enoyl, n-C14:1)  (cytosol)
   Genes: WP_068953101.1

31. Acylphosphatase (C14:1) (APH141)
   H2O + Tetradecanoyl-phosphate (n-C14:1) => 2 H+ + Phosphate + Tetradecenoate (n-C14:1)  (cytosol)
   Genes: WP_068954930.1

32. Acyl-(acyl carrier protein):phosphate acyltransferase (C16:0) (ACPPAT160)
   H+ + Palmitoyl-ACP (n-C16:0ACP) + Phosphate => Acyl carrier protein + Hexadecanoyl-phosphate (n-C16:0)  (cytosol)
   Genes: WP_083198163.1 or (WP_056332049.1 and WP_083198163.1)

33. Acyl-phosphate:glycerol-3-phosphate acyltransferase (C16:0) (APG3PAT160)
   Glycerol 3-phosphate + Hexadecanoyl-phosphate (n-C16:0) => 1-hexadecanoyl-sn-glycerol 3-phosphate + H+ + Phosphate  (cytosol)
   Genes: WP_099050773.1

34. 1-hexadecanoyl-sn-glycerol 3-phosphate O-acyltransferase (n-C16:0) (AGPAT160), EC 2.3.1.51
   1-hexadecanoyl-sn-glycerol 3-phosphate + Palmitoyl-ACP (n-C16:0ACP) => Acyl carrier protein + 1,2-dihexadecanoyl-sn-glycerol 3-phosphate  (cytosol)
   Genes: WP_068952551.1 or WP_068954506.1

35. CDP-diacylglycerol synthetase (n-C16:0) (DASYN160), EC 2.7.7.41
   CTP + H+ + 1,2-dihexadecanoyl-sn-glycerol 3-phosphate => CDP-1,2-dihexadecanoylglycerol + Diphosphate  (cytosol)
   Genes: WP_068955506.1

36. Phosphatidylglycerol synthase (n-C16:0) (PGSA160), EC 2.7.8.5
   CDP-1,2-dihexadecanoylglycerol + Glycerol 3-phosphate => CMP + H+ + Phosphatidylglycerophosphate (dihexadecanoyl, n-C16:0)  (cytosol)
   Genes: WP_068953206.1

37. Phosphatidylglycerol phosphate phosphatase (n-C16:0) (PGPP160), EC 3.1.3.27
   H2O + Phosphatidylglycerophosphate (dihexadecanoyl, n-C16:0) => Phosphatidylglycerol (dihexadecanoyl, n-C16:0) + Phosphate  (cytosol)

38. Phosphatidylserine syntase (n-C16:0) (PSSA160), EC 2.7.8.8
   CDP-1,2-dihexadecanoylglycerol + L-Serine => CMP + H+ + Phosphatidylserine (dihexadecanoyl, n-C16:0)  (cytosol)
   Genes: WP_099050771.1

39. Phosphatidylserine decarboxylase (n-C16:0) (PSD160), EC 4.1.1.65
   H+ + Phosphatidylserine (dihexadecanoyl, n-C16:0) => CO2 + Phosphatidylethanolamine (dihexadecanoyl, n-C16:0)  (cytosol)
   Genes: WP_068953101.1

40. Acylphosphatase (C16:0) (APH160)
   H2O + Hexadecanoyl-phosphate (n-C16:0) => 2 H+ + Hexadecanoate (n-C16:0) + Phosphate  (cytosol)
   Genes: WP_068954930.1

41. 2-acyl-glycerophospho-glycerol acyltransferase (n-C16:0) (2AGPGAT160)
   2-Acyl-sn-glycero-3-phosphoglycerol (n-C16:0) + ATP + Hexadecanoate (n-C16:0) => AMP + Phosphatidylglycerol (dihexadecanoyl, n-C16:0) + Diphosphate  (cytosol)

42. Acyl-(acyl carrier protein):phosphate acyltransferase (C16:1) (ACPPAT161)
   H+ + Cis-hexadec-9-enoyl-[acyl-carrier protein] (n-C16:1) + Phosphate => Acyl carrier protein + Hexadecanoyl-phosphate (n-C16:1)  (cytosol)
   Genes: WP_083198163.1 or (WP_056332049.1 and WP_083198163.1)

43. Acyl-phosphate:glycerol-3-phosphate acyltransferase (C16:1) (APG3PAT161)
   Glycerol 3-phosphate + Hexadecanoyl-phosphate (n-C16:1) => 1-hexadec-9-enoyl-sn-glycerol 3-phosphate + H+ + Phosphate  (cytosol)
   Genes: WP_099050773.1

44. 1-hexadec-7-enoyl-sn-glycerol 3-phosphate O-acyltransferase (n-C16:1) (AGPAT161), EC 2.3.1.51
   1-hexadec-9-enoyl-sn-glycerol 3-phosphate + Cis-hexadec-9-enoyl-[acyl-carrier protein] (n-C16:1) => Acyl carrier protein + 1,2-dihexadec-9-enoyl-sn-glycerol 3-phosphate  (cytosol)
   Genes: WP_068952551.1

45. CDP-diacylglycerol synthetase (n-C16:1) (DASYN161), EC 2.7.7.41
   CTP + H+ + 1,2-dihexadec-9-enoyl-sn-glycerol 3-phosphate => CDP-1,2-dihexadec-9-enoylglycerol + Diphosphate  (cytosol)
   Genes: WP_068955506.1

46. Phosphatidylglycerol synthase (n-C16:1) (PGSA161), EC 2.7.8.5
   CDP-1,2-dihexadec-9-enoylglycerol + Glycerol 3-phosphate => CMP + H+ + Phosphatidylglycerophosphate (dihexadec-9-enoyl, n-C16:1)  (cytosol)
   Genes: WP_068953206.1

47. Phosphatidylglycerol phosphate phosphatase (n-C16:1) (PGPP161), EC 3.1.3.27
   H2O + Phosphatidylglycerophosphate (dihexadec-9-enoyl, n-C16:1) => Phosphatidylglycerol (dihexadec-9-enoyl, n-C16:1) + Phosphate  (cytosol)

48. Phosphatidylserine syntase (n-C16:1) (PSSA161), EC 2.7.8.8
   CDP-1,2-dihexadec-9-enoylglycerol + L-Serine => CMP + H+ + Phosphatidylserine (dihexadec-9-enoyl, n-C16:1)  (cytosol)

49. Phosphatidylserine decarboxylase (n-C16:1) (PSD161), EC 4.1.1.65
   H+ + Phosphatidylserine (dihexadec-9-enoyl, n-C16:1) => CO2 + Phosphatidylethanolamine (dihexadec-9enoyl, n-C16:1)  (cytosol)
   Genes: WP_068953101.1

50. Acylphosphatase (C16:1) (APH161)
   H2O + Hexadecanoyl-phosphate (n-C16:1) => 2 H+ + Hexadecenoate (n-C16:1) + Phosphate  (cytosol)
   Genes: WP_068954930.1

51. Acyl-(acyl carrier protein):phosphate acyltransferase (C18:0) (ACPPAT180)
   H+ + Octadecanoyl-ACP (n-C18:0ACP) + Phosphate => Acyl carrier protein + Octadecanoyl-phosphate (n-C18:0)  (cytosol)
   Genes: WP_083198163.1 or (WP_056332049.1 and WP_083198163.1)

52. Acyl-phosphate:glycerol-3-phosphate acyltransferase (C18:0) (APG3PAT180)
   Glycerol 3-phosphate + Octadecanoyl-phosphate (n-C18:0) => 1-octadecanoyl-sn-glycerol 3-phosphate + H+ + Phosphate  (cytosol)
   Genes: WP_099050773.1

53. 1-octadecanoyl-sn-glycerol 3-phosphate O-acyltransferase (n-C18:0) (AGPAT180), EC 2.3.1.51
   1-octadecanoyl-sn-glycerol 3-phosphate + Octadecanoyl-ACP (n-C18:0ACP) => Acyl carrier protein + 1,2-dioctadecanoyl-sn-glycerol 3-phosphate  (cytosol)
   Genes: WP_068952551.1

54. CDP-diacylglycerol synthetase (n-C18:0) (DASYN180), EC 2.7.7.41
   CTP + H+ + 1,2-dioctadecanoyl-sn-glycerol 3-phosphate => CDP-1,2-dioctadecanoylglycerol + Diphosphate  (cytosol)
   Genes: WP_068955506.1

55. Phosphatidylglycerol synthase (n-C18:0) (PGSA180), EC 2.7.8.5
   CDP-1,2-dioctadecanoylglycerol + Glycerol 3-phosphate => CMP + H+ + Phosphatidylglycerophosphate (dioctadecanoyl, n-C18:0)  (cytosol)
   Genes: WP_068953206.1

56. Phosphatidylglycerol phosphate phosphatase (n-C18:0) (PGPP180), EC 3.1.3.27
   H2O + Phosphatidylglycerophosphate (dioctadecanoyl, n-C18:0) => Phosphatidylglycerol (dioctadecanoyl, n-C18:0) + Phosphate  (cytosol)

57. Phosphatidylserine syntase (n-C18:0) (PSSA180), EC 2.7.8.8
   CDP-1,2-dioctadecanoylglycerol + L-Serine => CMP + H+ + Phosphatidylserine (dioctadecanoyl, n-C18:0)  (cytosol)
   Genes: WP_099050771.1

58. Phosphatidylserine decarboxylase (n-C18:0) (PSD180), EC 4.1.1.65
   H+ + Phosphatidylserine (dioctadecanoyl, n-C18:0) => CO2 + Phosphatidylethanolamine (dioctadecanoyl, n-C18:0)  (cytosol)
   Genes: WP_068953101.1

59. Phosphatidate phosphatase (n-C18:0) (PAPA180)
   H2O + 1,2-dioctadecanoyl-sn-glycerol 3-phosphate => 1,2-Diacyl-sn-glycerol (dioctadecanoyl, n-C18:0) + Phosphate  (cytosol)

60. Diacylglycerol kinase (n-C18:0) (DAGK180)
   1,2-Diacyl-sn-glycerol (dioctadecanoyl, n-C18:0) + ATP => ADP + H+ + 1,2-dioctadecanoyl-sn-glycerol 3-phosphate  (cytosol)
   Genes: WP_068955707.1

61. Acylphosphatase (C18:0) (APH180)
   H2O + Octadecanoyl-phosphate (n-C18:0) => 2 H+ + Octadecanoate (n-C18:0) + Phosphate  (cytosol)
   Genes: WP_068954930.1

62. Acyl-(acyl carrier protein):phosphate acyltransferase (C18:1) (ACPPAT181)
   H+ + Cis-octadec-11-enoyl-[acyl-carrier protein] (n-C18:1) + Phosphate => Acyl carrier protein + Octadecanoyl-phosphate (n-C18:1)  (cytosol)
   Genes: WP_083198163.1 or (WP_056332049.1 and WP_083198163.1)

63. Acyl-phosphate:glycerol-3-phosphate acyltransferase (C18:1) (APG3PAT181)
   Glycerol 3-phosphate + Octadecanoyl-phosphate (n-C18:1) => 1-octadec-11-enoyl-sn-glycerol 3-phosphate + H+ + Phosphate  (cytosol)
   Genes: WP_099050773.1

64. 1-octadec-7-enoyl-sn-glycerol 3-phosphate O-acyltransferase (n-C18:1) (AGPAT181), EC 2.3.1.51
   1-octadec-11-enoyl-sn-glycerol 3-phosphate + Cis-octadec-11-enoyl-[acyl-carrier protein] (n-C18:1) => Acyl carrier protein + 1,2-dioctadec-11-enoyl-sn-glycerol 3-phosphate  (cytosol)
   Genes: WP_068952551.1

65. CDP-diacylglycerol synthetase (n-C18:1) (DASYN181), EC 2.7.7.41
   CTP + H+ + 1,2-dioctadec-11-enoyl-sn-glycerol 3-phosphate => CDP-1,2-dioctadec-11-enoylglycerol + Diphosphate  (cytosol)
   Genes: WP_068955506.1

66. Phosphatidylglycerol synthase (n-C18:1) (PGSA181), EC 2.7.8.5
   CDP-1,2-dioctadec-11-enoylglycerol + Glycerol 3-phosphate => CMP + H+ + Phosphatidylglycerophosphate (dioctadec-11-enoyl, n-C18:1)  (cytosol)
   Genes: WP_068953206.1

67. Phosphatidylglycerol phosphate phosphatase (n-C18:1) (PGPP181), EC 3.1.3.27
   H2O + Phosphatidylglycerophosphate (dioctadec-11-enoyl, n-C18:1) => Phosphatidylglycerol (dioctadec-11-enoyl, n-C18:1) + Phosphate  (cytosol)

68. Phosphatidylserine syntase (n-C18:1) (PSSA181), EC 2.7.8.8
   CDP-1,2-dioctadec-11-enoylglycerol + L-Serine => CMP + H+ + Phosphatidylserine (dioctadec-11-enoyl, n-C18:1)  (cytosol)

69. Phosphatidylserine decarboxylase (n-C18:1) (PSD181), EC 4.1.1.65
   H+ + Phosphatidylserine (dioctadec-11-enoyl, n-C18:1) => CO2 + Phosphatidylethanolamine (dioctadec-11-enoyl, n-C18:1)  (cytosol)
   Genes: WP_068953101.1

70. Acylphosphatase (C18:1) (APH181)
   H2O + Octadecanoyl-phosphate (n-C18:1) => 2 H+ + Octadecenoate (n-C18:1) + Phosphate  (cytosol)
   Genes: WP_068954930.1

71. Aldose reductase (acetol) (ALR4x)
   Acetol + H+ + NADH => (R)-Propane-1,2-diol + NAD+  (cytosol)
   Genes: WP_083198201.1

72. Diacylglycerol kinase (n-C16:0) (DAGK160), EC 2.7.1.107
   1,2-Diacyl-sn-glycerol (dihexadecanoyl, n-C16:0) + ATP => ADP + H+ + 1,2-dihexadecanoyl-sn-glycerol 3-phosphate  (cytosol)
   Genes: WP_068955707.1

73. Diacylglycerol kinase (n-C16:1) (DAGK161)
   1,2-Diacyl-sn-glycerol (dihexadec-9-enoyl, n-C16:1) + ATP => ADP + H+ + 1,2-dihexadec-9-enoyl-sn-glycerol 3-phosphate  (cytosol)
   Genes: WP_068955707.1

74. Diacylglycerol kinase (n-C18:1) (DAGK181)
   1,2-Diacyl-sn-glycerol (dioctadec-11-enoyl, n-C18:1) + ATP => ADP + H+ + 1,2-dioctadec-11-enoyl-sn-glycerol 3-phosphate  (cytosol)
   Genes: WP_068955707.1

75. Glycerophosphodiester phosphodiesterase (Glycerophosphocholine) (GPDDA1), EC 3.1.4.46
   Sn-Glycero-3-phosphocholine + H2O => Choline + Glycerol 3-phosphate + H+  (cytosol)
   Genes: WP_068950894.1 or WP_068950903.1 or WP_068951014.1 or WP_068954608.1 or WP_099050965.1

76. Glycerophosphodiester phosphodiesterase (Glycerophosphoserine) (GPDDA3), EC 3.1.4.46
   Glycerophosphoserine + H2O => Glycerol 3-phosphate + H+ + L-Serine  (cytosol)
   Genes: WP_068950894.1 or WP_068954608.1 or WP_099050965.1

77. Glycerophosphodiester phosphodiesterase (Glycerophosphoglycerol) (GPDDA4), EC 3.1.4.46
   Glycerophosphoglycerol + H2O => Glycerol + Glycerol 3-phosphate + H+  (cytosol)
   Genes: WP_068950894.1 or WP_068951014.1 or WP_068954608.1 or WP_099050965.1

78. Glycerophosphodiester phosphodiesterase (Glycerophosphoinositol) (GPDDA5), EC 3.1.4.44
   Sn-Glycero-3-phospho-1-inositol + H2O => Glycerol 3-phosphate + H+ + Myo-Inositol  (cytosol)
   Genes: WP_068950894.1 or WP_068954608.1 or WP_099050965.1

79. Lysophospholipase L2 (2-acylglycerophosphoethanolamine, n-C16:0) (LPLIPAL2E160), EC 3.1.1.5
   2-Acyl-sn-glycero-3-phosphoethanolamine (n-C16:0) + H2O => Sn-Glycero-3-phosphoethanolamine + H+ + Hexadecanoate (n-C16:0)  (cytosol)
   Genes: WP_068954358.1 or WP_068957097.1

80. Glycerophosphodiester phosphodiesterase (Glycerophosphoethanolamine) (GPDDA2), EC 3.1.4.46
   Sn-Glycero-3-phosphoethanolamine + H2O => Ethanolamine + Glycerol 3-phosphate + H+  (cytosol)
   Genes: WP_068950894.1 or WP_068950903.1 or WP_068951014.1 or WP_068954608.1 or WP_068955499.1 or WP_099050965.1

81. Lysophospholipase L2 (2-acylglycerophosphoethanolamine, n-C18:0) (LPLIPAL2E180), EC 3.1.1.5
   2-Acyl-sn-glycero-3-phosphoethanolamine (n-C18:0) + H2O => Sn-Glycero-3-phosphoethanolamine + H+ + Octadecanoate (n-C18:0)  (cytosol)
   Genes: WP_068954358.1 or WP_068957097.1

82. Phosphatidylglycerol phosphate phosphatase (periplasm, n-C14:0) (PGPP120pp), EC 3.1.3.27
   H2O + Phosphatidylglycerophosphate (didodecanoyl, n-C12:0) => Phosphatidylglycerol (didodecanoyl, n-C12:0) + Phosphate  (periplasm)

83. Cardiolipin synthase (periplasmic, n-C12:0) (CLPNS120pp)
   2 Phosphatidylglycerol (didodecanoyl, n-C12:0) <=> Cardiolipin (tetradodecanoyl, n-C12:0) + Glycerol  (periplasm)
   Genes: WP_068953383.1 or WP_068955523.1

84. Cardiolipin hydrolase (periplasm, n-C12:0) (CLPNH120pp)
   Cardiolipin (tetradodecanoyl, n-C12:0) + H2O => H+ + 1,2-didodecanoyl-sn-glycerol 3-phosphate + Phosphatidylglycerol (didodecanoyl, n-C12:0)  (periplasm)

85. Phospholipase A2 (phosphatidate, n-C12:0) (periplasm) (PLIPA2A120pp), EC 3.1.1.4
   H2O + 1,2-didodecanoyl-sn-glycerol 3-phosphate => 1-dodecanoyl-sn-glycerol 3-phosphate + Dodecanoate (n-C12:0) + H+  (periplasm)

86. Lysophospholipase L1 (2-acylglycerophosphotidate, n-C12:0) (periplasm) (LPLIPAL1A120pp), EC 3.1.1.5
   1-dodecanoyl-sn-glycerol 3-phosphate + H2O => Dodecanoate (n-C12:0) + Glycerol 3-phosphate + H+  (periplasm)
   Genes: WP_068955414.1

87. Cardiolipin synthase (periplasmic, n-C14:0) (CLPNS140pp)
   2 Phosphatidylglycerol (ditetradecanoyl, n-C14:0) <=> Cardiolipin (tetratetradecanoyl, n-C14:0) + Glycerol  (periplasm)
   Genes: WP_068953383.1 or WP_068955523.1

88. Cardiolipin hydrolase (periplasm, n-C14:0) (CLPNH140pp)
   Cardiolipin (tetratetradecanoyl, n-C14:0) + H2O => H+ + 1,2-ditetradecanoyl-sn-glycerol 3-phosphate + Phosphatidylglycerol (ditetradecanoyl, n-C14:0)  (periplasm)

89. Phospholipase A2 (phosphatidate, n-C14:0) (periplasm) (PLIPA2A140pp), EC 3.1.1.4
   H2O + 1,2-ditetradecanoyl-sn-glycerol 3-phosphate => 1-tetradecanoyl-sn-glycerol 3-phosphate + H+ + Tetradecanoate (n-C14:0)  (periplasm)

90. Lysophospholipase L1 (2-acylglycerophosphotidate, n-C14:0) (periplasm) (LPLIPAL1A140pp), EC 3.1.1.5
   1-tetradecanoyl-sn-glycerol 3-phosphate + H2O => Glycerol 3-phosphate + H+ + Tetradecanoate (n-C14:0)  (periplasm)
   Genes: WP_068955414.1

91. Phospholipase A2 (phosphatidylglycerol, n-C14:0) (periplasm) (PLIPA2G140pp)
   H2O + Phosphatidylglycerol (ditetradecanoyl, n-C14:0) => 1-Acyl-sn-glycero-3-phosphoglycerol (n-C14:0) + H+ + Tetradecanoate (n-C14:0)  (periplasm)

92. Lysophospholipase L1 (2-acylglycerophosphoglycerol, n-C14:0) (periplasm) (LPLIPAL1G140pp)
   1-Acyl-sn-glycero-3-phosphoglycerol (n-C14:0) + H2O => Glycerophosphoglycerol + H+ + Tetradecanoate (n-C14:0)  (periplasm)
   Genes: WP_068955414.1

93. Cardiolipin synthase (periplasmic, n-C14:1) (CLPNS141pp)
   2 Phosphatidylglycerol (ditetradec-7-enoyl, n-C14:1) <=> Cardiolipin (tetratetradec-7-enoyl, n-C14:1) + Glycerol  (periplasm)
   Genes: WP_068953383.1 or WP_068955523.1

94. Cardiolipin hydrolase (periplasm, n-C14:1) (CLPNH141pp)
   Cardiolipin (tetratetradec-7-enoyl, n-C14:1) + H2O => H+ + 1,2-ditetradec-7-enoyl-sn-glycerol 3-phosphate + Phosphatidylglycerol (ditetradec-7-enoyl, n-C14:1)  (periplasm)

95. Phospholipase A2 (phosphatidate, n-C14:1) (periplasm) (PLIPA2A141pp), EC 3.1.1.4
   H2O + 1,2-ditetradec-7-enoyl-sn-glycerol 3-phosphate => 1-tetradec-7-enoyl-sn-glycerol 3-phosphate + H+ + Tetradecenoate (n-C14:1)  (periplasm)

96. Lysophospholipase L1 (2-acylglycerophosphotidate, n-C14:1) (periplasm) (LPLIPAL1A141pp), EC 3.1.1.5
   1-tetradec-7-enoyl-sn-glycerol 3-phosphate + H2O => Glycerol 3-phosphate + H+ + Tetradecenoate (n-C14:1)  (periplasm)
   Genes: WP_068955414.1

97. Cardiolipin synthase (periplasmic, n-C16:0) (CLPNS160pp)
   2 Phosphatidylglycerol (dihexadecanoyl, n-C16:0) <=> Cardiolipin (tetrahexadecanoyl, n-C16:0) + Glycerol  (periplasm)
   Genes: WP_068953383.1 or WP_068955523.1

98. Cardiolipin hydrolase (periplasm, n-C16:0) (CLPNH160pp)
   Cardiolipin (tetrahexadecanoyl, n-C16:0) + H2O => H+ + 1,2-dihexadecanoyl-sn-glycerol 3-phosphate + Phosphatidylglycerol (dihexadecanoyl, n-C16:0)  (periplasm)

99. Phosphatidate phosphatase (periplasmic, n-C16:0) (PAPA160pp), EC 3.1.3.4
   H2O + 1,2-dihexadecanoyl-sn-glycerol 3-phosphate => 1,2-Diacyl-sn-glycerol (dihexadecanoyl, n-C16:0) + Phosphate  (periplasm)

100. Phospholipase A2 (phosphatidate, n-C16:0) (periplasm) (PLIPA2A160pp), EC 3.1.1.4
   H2O + 1,2-dihexadecanoyl-sn-glycerol 3-phosphate => 1-hexadecanoyl-sn-glycerol 3-phosphate + H+ + Hexadecanoate (n-C16:0)  (periplasm)

101. Lysophospholipase L1 (2-acylglycerophosphotidate, n-C16:0) (periplasm) (LPLIPAL1A160pp), EC 3.1.1.5
   1-hexadecanoyl-sn-glycerol 3-phosphate + H2O => Glycerol 3-phosphate + H+ + Hexadecanoate (n-C16:0)  (periplasm)
   Genes: WP_068955414.1

102. Phospholipase A1 (phosphatidylglycerol, n-C16:0) (periplasm) (PLIPA1G160pp)
   H2O + Phosphatidylglycerol (dihexadecanoyl, n-C16:0) => 2-Acyl-sn-glycero-3-phosphoglycerol (n-C16:0) + H+ + Hexadecanoate (n-C16:0)  (periplasm)

103. Cardiolipin synthase (periplasmic, n-C16:1) (CLPNS161pp)
   2 Phosphatidylglycerol (dihexadec-9-enoyl, n-C16:1) <=> Cardiolipin (tetrahexadec-9-enoyl, n-C16:1) + Glycerol  (periplasm)
   Genes: WP_068953383.1 or WP_068955523.1

104. Cardiolipin hydrolase (periplasm, n-C16:1) (CLPNH161pp)
   Cardiolipin (tetrahexadec-9-enoyl, n-C16:1) + H2O => H+ + 1,2-dihexadec-9-enoyl-sn-glycerol 3-phosphate + Phosphatidylglycerol (dihexadec-9-enoyl, n-C16:1)  (periplasm)

105. Phosphatidate phosphatase (periplasmic, n-C16:1) (PAPA161pp)
   H2O + 1,2-dihexadec-9-enoyl-sn-glycerol 3-phosphate => 1,2-Diacyl-sn-glycerol (dihexadec-9-enoyl, n-C16:1) + Phosphate  (periplasm)

106. Phospholipase A2 (phosphatidate, n-C16:1) (periplasm) (PLIPA2A161pp)
   H2O + 1,2-dihexadec-9-enoyl-sn-glycerol 3-phosphate => 1-hexadec-9-enoyl-sn-glycerol 3-phosphate + H+ + Hexadecenoate (n-C16:1)  (periplasm)

107. Lysophospholipase L1 (2-acylglycerophosphotidate, n-C16:1) (periplasm) (LPLIPAL1A161pp)
   1-hexadec-9-enoyl-sn-glycerol 3-phosphate + H2O => Glycerol 3-phosphate + H+ + Hexadecenoate (n-C16:1)  (periplasm)
   Genes: WP_068955414.1

108. Cardiolipin synthase (periplasmic, n-C18:0) (CLPNS180pp)
   2 Phosphatidylglycerol (dioctadecanoyl, n-C18:0) <=> Cardiolipin (tetraoctadecanoyl, n-C18:0) + Glycerol  (periplasm)
   Genes: WP_068953383.1 or WP_068955523.1

109. Cardiolipin hydrolase (periplasm, n-C18:0) (CLPNH180pp)
   Cardiolipin (tetraoctadecanoyl, n-C18:0) + H2O => H+ + 1,2-dioctadecanoyl-sn-glycerol 3-phosphate + Phosphatidylglycerol (dioctadecanoyl, n-C18:0)  (periplasm)

110. Phospholipase A2 (phosphatidate, n-C18:0) (periplasm) (PLIPA2A180pp), EC 3.1.1.4
   H2O + 1,2-dioctadecanoyl-sn-glycerol 3-phosphate => 1-octadecanoyl-sn-glycerol 3-phosphate + H+ + Octadecanoate (n-C18:0)  (periplasm)

111. Lysophospholipase L1 (2-acylglycerophosphotidate, n-C18:0) (periplasm) (LPLIPAL1A180pp), EC 3.1.1.5
   1-octadecanoyl-sn-glycerol 3-phosphate + H2O => Glycerol 3-phosphate + H+ + Octadecanoate (n-C18:0)  (periplasm)
   Genes: WP_068955414.1

112. Cardiolipin synthase (periplasmic, n-C18:1) (CLPNS181pp)
   2 Phosphatidylglycerol (dioctadec-11-enoyl, n-C18:1) <=> Cardiolipin (tetraoctadec-11-enoyl, n-C18:1) + Glycerol  (periplasm)
   Genes: WP_068953383.1 or WP_068955523.1

113. Cardiolipin hydrolase (periplasm, n-C18:1) (CLPNH181pp)
   Cardiolipin (tetraoctadec-11-enoyl, n-C18:1) + H2O => H+ + 1,2-dioctadec-11-enoyl-sn-glycerol 3-phosphate + Phosphatidylglycerol (dioctadec-11-enoyl, n-C18:1)  (periplasm)

114. Phosphatidate phosphatase (periplasmic, n-C18:1) (PAPA181pp)
   H2O + 1,2-dioctadec-11-enoyl-sn-glycerol 3-phosphate => 1,2-Diacyl-sn-glycerol (dioctadec-11-enoyl, n-C18:1) + Phosphate  (periplasm)

115. Phospholipase A2 (phosphatidate, n-C18:1) (periplasm) (PLIPA2A181pp)
   H2O + 1,2-dioctadec-11-enoyl-sn-glycerol 3-phosphate => 1-octadec-11-enoyl-sn-glycerol 3-phosphate + H+ + Octadecenoate (n-C18:1)  (periplasm)

116. Lysophospholipase L1 (2-acylglycerophosphotidate, n-C18:1) (periplasm) (LPLIPAL1A181pp)
   1-octadec-11-enoyl-sn-glycerol 3-phosphate + H2O => Glycerol 3-phosphate + H+ + Octadecenoate (n-C18:1)  (periplasm)
   Genes: WP_068955414.1

117. Phosphatidylglycerol phosphate phosphatase (periplasm, n-C14:0) (PGPP140pp)
   H2O + Phosphatidylglycerophosphate (ditetradecanoyl, n-C14:0) => Phosphatidylglycerol (ditetradecanoyl, n-C14:0) + Phosphate  (periplasm)

118. Phosphatidylglycerol phosphate phosphatase (periplasm, n-C14:1) (PGPP141pp)
   H2O + Phosphatidylglycerophosphate (ditetradec-7-enoyl, n-C14:1) => Phosphatidylglycerol (ditetradec-7-enoyl, n-C14:1) + Phosphate  (periplasm)

119. Phosphatidylglycerol phosphate phosphatase (periplasm, n-C16:0) (PGPP160pp), EC 3.1.3.27
   H2O + Phosphatidylglycerophosphate (dihexadecanoyl, n-C16:0) => Phosphatidylglycerol (dihexadecanoyl, n-C16:0) + Phosphate  (periplasm)

120. Phosphatidylglycerol phosphate phosphatase (periplasm, n-C16:1) (PGPP161pp), EC 3.1.3.27
   H2O + Phosphatidylglycerophosphate (dihexadec-9-enoyl, n-C16:1) => Phosphatidylglycerol (dihexadec-9-enoyl, n-C16:1) + Phosphate  (periplasm)

121. Phosphatidylglycerol phosphate phosphatase (periplasm, n-C18:0) (PGPP180pp), EC 3.1.3.27
   H2O + Phosphatidylglycerophosphate (dioctadecanoyl, n-C18:0) => Phosphatidylglycerol (dioctadecanoyl, n-C18:0) + Phosphate  (periplasm)

122. Phosphatidylglycerol phosphate phosphatase (periplasm, n-C18:1) (PGPP181pp), EC 3.1.3.27
   H2O + Phosphatidylglycerophosphate (dioctadec-11-enoyl, n-C18:1) => Phosphatidylglycerol (dioctadec-11-enoyl, n-C18:1) + Phosphate  (periplasm)

123. Phospholipase A1 (phosphatidylethanolamine, n-C16:0) (periplasm) (PLIPA1E160pp), EC 3.1.1.32
   H2O + Phosphatidylethanolamine (dihexadecanoyl, n-C16:0) => 2-Acyl-sn-glycero-3-phosphoethanolamine (n-C16:0) + H+ + Hexadecanoate (n-C16:0)  (periplasm)

124. Phospholipase A2 (phosphatidylethanolamine, n-C12:0) (periplasm) (PLIPA2E120pp)
   H2O + Phosphatidylethanolamine (didodecanoyl, n-C12:0) => 1-Acyl-sn-glycero-3-phosphoethanolamine (n-C12:0) + Dodecanoate (n-C12:0) + H+  (periplasm)

125. Lysophospholipase L1 (2-acylglycerophosphoethanolamine, n-C12:0) (periplasm) (LPLIPAL1E120pp)
   1-Acyl-sn-glycero-3-phosphoethanolamine (n-C12:0) + H2O => Dodecanoate (n-C12:0) + Sn-Glycero-3-phosphoethanolamine + H+  (periplasm)
   Genes: WP_068955414.1

126. Phospholipase A2 (phosphatidylethanolamine, n-C14:0) (periplasm) (PLIPA2E140pp)
   H2O + Phosphatidylethanolamine (ditetradecanoyl, n-C14:0) => 1-Acyl-sn-glycero-3-phosphoethanolamine (n-C14:0) + H+ + Tetradecanoate (n-C14:0)  (periplasm)

127. Lysophospholipase L1 (2-acylglycerophosphoethanolamine, n-C14:0) (periplasm) (LPLIPAL1E140pp)
   1-Acyl-sn-glycero-3-phosphoethanolamine (n-C14:0) + H2O => Sn-Glycero-3-phosphoethanolamine + H+ + Tetradecanoate (n-C14:0)  (periplasm)
   Genes: WP_068955414.1

128. Phospholipase A2 (phosphatidylethanolamine, n-C14:1) (periplasm) (PLIPA2E141pp)
   H2O + Phosphatidylethanolamine (ditetradec-7-enoyl, n-C14:1) => 1-Acyl-sn-glycero-3-phosphoethanolamine (n-C14:1) + H+ + Tetradecenoate (n-C14:1)  (periplasm)

129. Lysophospholipase L1 (2-acylglycerophosphoethanolamine, n-C14:1) (periplasm) (LPLIPAL1E141pp)
   1-Acyl-sn-glycero-3-phosphoethanolamine (n-C14:1) + H2O => Sn-Glycero-3-phosphoethanolamine + H+ + Tetradecenoate (n-C14:1)  (periplasm)
   Genes: WP_068955414.1

130. Phospholipase A2 (phosphatidylethanolamine, n-C18:0) (periplasm) (PLIPA2E180pp)
   H2O + Phosphatidylethanolamine (dioctadecanoyl, n-C18:0) => 1-Acyl-sn-glycero-3-phosphoethanolamine (n-C18:0) + H+ + Octadecanoate (n-C18:0)  (periplasm)

131. Lysophospholipase L1 (2-acylglycerophosphoethanolamine, n-C18:0) (periplasm) (LPLIPAL1E180pp)
   1-Acyl-sn-glycero-3-phosphoethanolamine (n-C18:0) + H2O => Sn-Glycero-3-phosphoethanolamine + H+ + Octadecanoate (n-C18:0)  (periplasm)
   Genes: WP_068955414.1

Genes: WP_083198163.1, WP_056332049.1, WP_068952551.1, WP_068954506.1, WP_083198201.1, WP_099050773.1, WP_068954930.1, WP_068953383.1, WP_068955523.1, WP_068955707.1, WP_068955506.1, WP_068950894.1, WP_068950903.1, WP_068951014.1, WP_068954608.1, WP_099050965.1, WP_068955499.1, WP_068955414.1, WP_068954358.1, WP_068957097.1, WP_068953206.1, WP_068953101.1, WP_099050771.1